GDP-alpha-D-mannose biosynthesis in Legionella clemsonensis

Class: Nucleotide-sugar biosynthesis. Proteins placed by automatic annotation (unreviewed entries).

Sub-pathway: GDP-alpha-D-mannose from alpha-D-mannose 1-phosphate (GTP route)
Step 1 of 1: mannose-1-phosphate guanylyltransferase (EC 2.7.7.13). Genes: algA (clem_09540, A0A222P3N2)
  alpha-D-mannose 1-phosphate + GTP + H(+) = GDP-alpha-D-mannose + diphosphate [RHEA:15229]
